UMP biosynthesis via de novo pathway in Fusarium proliferatum ET1

Class: Pyrimidine metabolism. Proteins placed by automatic annotation (unreviewed entries).

Sub-pathway: (S)-dihydroorotate from bicarbonate
Step 2 of 3: aspartate carbamoyltransferase (EC 2.1.3.2); carbamoyl-phosphate synthase (glutamine-hydrolyzing) (EC 6.3.5.5); carbamoyl-phosphate synthase (ammonia) (EC 6.3.4.16); glutaminase (EC 3.5.1.2). Genes: FPRO_02992 (A0A1L7V7F2)
  carbamoyl phosphate + L-aspartate = N-carbamoyl-L-aspartate + phosphate + H(+) [RHEA:20013]
  hydrogencarbonate + L-glutamine + 2 ATP + H2O = carbamoyl phosphate + L-glutamate + 2 ADP + phosphate + 2 H(+) [RHEA:18633]
  hydrogencarbonate + NH4(+) + 2 ATP = carbamoyl phosphate + 2 ADP + phosphate + 2 H(+) [RHEA:18029]
  L-glutamine + H2O = L-glutamate + NH4(+) [RHEA:15889]

Sub-pathway: UMP from orotate
Step 1 of 2: orotate phosphoribosyltransferase (EC 2.4.2.10). Genes: FPRO_02515 (A0A1L7VCR8)
  orotidine 5'-phosphate + diphosphate = orotate + 5-phospho-alpha-D-ribose 1-diphosphate [RHEA:10380]

Not placed at a step:
Member: dihydroorotate oxidase (fumarate) (EC 1.3.98.1). Genes: FPRO_15170 (A0A1L7VZ00)
  (S)-dihydroorotate + fumarate = orotate + succinate [RHEA:30059]
Other members. Genes: FPRO_03071 (A0A1L7V766), FPRO_06093 (A0A1L7VG60)
